A KEGG organism pathway
Organism: Montipora capricornis (leaf plate montipora) (Eukaryotes > Animals > other Eumetazoa > Cnidarians)
Genes are placed on KEGG's reference pathway by orthology. The organism may not use every step.
Only part of this genome's gene assignments is listed here.

Genes:
- 138049478: glycoprotein 6-alpha-L-fucosyltransferase [K00717; EC 2.4.1.68]
- 138020181: carbohydrate sulfotransferase 4-like [K01022; EC 2.8.2.21]
- 138025075: carbohydrate sulfotransferase 3-like [K04746; EC 2.8.2.-]

Name of this pathway: Glycosaminoglycan biosynthesis - keratan sulfate - Montipora capricornis (leaf plate montipora)
KEGG pathway mcaz00533
Class: Metabolism > Glycan biosynthesis and metabolism

Keratan sulfate (KS) is a glycosaminoglycan with the basic disaccharide unit of N-acetyllactosamine, Gal(b1-4)GlcNAc(b1-3), with sulfate esters at C-6 of GlcNAc and Gal residues. There are two types of KS distinguished by the protein linkage: type I for N-linked via the N-glycan core structure and type II for O-linked via the O-glycan core 2 structure.
